Pathway: Nitrotoluene degradation - Shewanella loihica
KEGG pathway slo00633
Organism: Shewanella loihica (Prokaryotes > Bacteria > other Gammaproteobacteria > Shewanella)
Projected from a reference pathway through KEGG orthologs, so not all of it need apply to this organism.
Class: Metabolism > Xenobiotics biodegradation and metabolism

Reactions:
- Trinitrotoluene => 4-Hydroxylamino-2,6-dinitrotoluene. Trinitrotoluene + 2 NADPH + 2 H+ <=> 4-Hydroxylamino-2,6-dinitrotoluene + 2 NADP+ + H2O (R08014, EC 1.-.-.-). Catalysed by nitroreductase / dihydropteridine reductase: Shew_0688; N-ethylmaleimide reductase: Shew_0507, Shew_3098.
- Trinitrotoluene => 4-Hydroxylamino-2,6-dinitrotoluene. Trinitrotoluene + 2 NADH + 2 H+ <=> 4-Hydroxylamino-2,6-dinitrotoluene + 2 NAD+ + H2O (R08017, EC 1.-.-.-). Catalysed by nitroreductase / dihydropteridine reductase: Shew_0688; N-ethylmaleimide reductase: Shew_0507, Shew_3098.
- Trinitrotoluene => 2-Hydroxylamino-4,6-dinitrotoluene. Trinitrotoluene + 2 NADH + 2 H+ <=> 2-Hydroxylamino-4,6-dinitrotoluene + 2 NAD+ + H2O (R08042, EC 1.-.-.-). Catalysed by nitroreductase / dihydropteridine reductase: Shew_0688; N-ethylmaleimide reductase: Shew_0507, Shew_3098.
